# Fatty acid degradation - Xenorhabdus hominickii
KEGG pathway xho00071
Organism: Xenorhabdus hominickii (Prokaryotes > Bacteria > Enterobacteria > Xenorhabdus)
The steps and any description are KEGG's general ones. This genome's genes are matched to them by orthology.
Class: Metabolism > Lipid metabolism

## beta-Oxidation (module M00087, complete in this genome)
Step 1: Palmitoyl-CoA => trans-Hexadec-2-enoyl-CoA. Palmitoyl-CoA + FAD <=> trans-Hexadec-2-enoyl-CoA + FADH2 (R01279, EC 1.3.3.6, 1.3.99.-). Catalysed by acyl-CoA oxidase: A9255_04920; acyl-CoA dehydrogenase: fadE (A9255_10430).
Step 2: trans-Hexadec-2-enoyl-CoA <=> (S)-3-Hydroxyhexadecanoyl-CoA. (S)-3-Hydroxyhexadecanoyl-CoA <=> trans-Hexadec-2-enoyl-CoA + H2O (R04738, EC 4.2.1.17). Catalysed by enoyl-CoA hydratase: A9255_15745; 3-hydroxyacyl-CoA dehydrogenase / enoyl-CoA hydratase / 3-hydroxybutyryl-CoA epimerase: A9255_01140; 3-hydroxyacyl-CoA dehydrogenase / enoyl-CoA hydratase / 3-hydroxybutyryl-CoA epimerase / enoyl-CoA isomerase: A9255_19115.
Step 3: (S)-3-Hydroxyhexadecanoyl-CoA <=> 3-Oxopalmitoyl-CoA. (S)-3-Hydroxyhexadecanoyl-CoA + NAD+ <=> 3-Oxopalmitoyl-CoA + NADH + H+ (R04737, EC 1.1.1.35). Catalysed by 3-hydroxyacyl-CoA dehydrogenase / enoyl-CoA hydratase / 3-hydroxybutyryl-CoA epimerase: A9255_01140; 3-hydroxyacyl-CoA dehydrogenase / enoyl-CoA hydratase / 3-hydroxybutyryl-CoA epimerase / enoyl-CoA isomerase: A9255_19115.
Step 4: 3-Oxopalmitoyl-CoA <=> Tetradecanoyl-CoA + Acetyl-CoA. Tetradecanoyl-CoA + Acetyl-CoA <=> CoA + 3-Oxopalmitoyl-CoA (R03991, EC 2.3.1.16). Catalysed by acetyl-CoA acyltransferase: A9255_01145, fadA (A9255_19110).
Step 5: Tetradecanoyl-CoA => trans-Tetradec-2-enoyl-CoA. Tetradecanoyl-CoA + FAD <=> trans-Tetradec-2-enoyl-CoA + FADH2 (R03990, EC 1.3.3.6, 1.3.99.-). Catalysed by acyl-CoA oxidase: A9255_04920; acyl-CoA dehydrogenase: fadE.
Step 6: trans-Tetradec-2-enoyl-CoA <=> (S)-3-Hydroxytetradecanoyl-CoA. (S)-3-Hydroxytetradecanoyl-CoA <=> trans-Tetradec-2-enoyl-CoA + H2O (R04740, EC 4.2.1.17). Catalysed by enoyl-CoA hydratase: A9255_15745; 3-hydroxyacyl-CoA dehydrogenase / enoyl-CoA hydratase / 3-hydroxybutyryl-CoA epimerase: A9255_01140; 3-hydroxyacyl-CoA dehydrogenase / enoyl-CoA hydratase / 3-hydroxybutyryl-CoA epimerase / enoyl-CoA isomerase: A9255_19115.
Step 7: (S)-3-Hydroxytetradecanoyl-CoA <=> 3-Oxotetradecanoyl-CoA. (S)-3-Hydroxytetradecanoyl-CoA + NAD+ <=> 3-Oxotetradecanoyl-CoA + NADH (R04739, EC 1.1.1.35). Catalysed by 3-hydroxyacyl-CoA dehydrogenase / enoyl-CoA hydratase / 3-hydroxybutyryl-CoA epimerase: A9255_01140; 3-hydroxyacyl-CoA dehydrogenase / enoyl-CoA hydratase / 3-hydroxybutyryl-CoA epimerase / enoyl-CoA isomerase: A9255_19115.
Step 8: 3-Oxotetradecanoyl-CoA <=> Lauroyl-CoA + Acetyl-CoA. Lauroyl-CoA + Acetyl-CoA <=> CoA + 3-Oxotetradecanoyl-CoA (R03858, EC 2.3.1.16). Catalysed by acetyl-CoA acyltransferase: A9255_01145, fadA.
Step 9: Lauroyl-CoA => 2-trans-Dodecenoyl-CoA. Lauroyl-CoA + FAD <=> 2-trans-Dodecenoyl-CoA + FADH2 (R03857, EC 1.3.3.6, 1.3.99.-). Catalysed by acyl-CoA oxidase: A9255_04920; acyl-CoA dehydrogenase: fadE.
Step 10: 2-trans-Dodecenoyl-CoA <=> (S)-3-Hydroxydodecanoyl-CoA. (S)-3-Hydroxydodecanoyl-CoA <=> 2-trans-Dodecenoyl-CoA + H2O (R04170, EC 4.2.1.17). Catalysed by enoyl-CoA hydratase: A9255_15745; 3-hydroxyacyl-CoA dehydrogenase / enoyl-CoA hydratase / 3-hydroxybutyryl-CoA epimerase: A9255_01140; 3-hydroxyacyl-CoA dehydrogenase / enoyl-CoA hydratase / 3-hydroxybutyryl-CoA epimerase / enoyl-CoA isomerase: A9255_19115.
Step 11: (S)-3-Hydroxydodecanoyl-CoA <=> 3-Oxododecanoyl-CoA. (S)-3-Hydroxydodecanoyl-CoA + NAD+ <=> 3-Oxododecanoyl-CoA + NADH + H+ (R04741, EC 1.1.1.35). Catalysed by 3-hydroxyacyl-CoA dehydrogenase / enoyl-CoA hydratase / 3-hydroxybutyryl-CoA epimerase: A9255_01140; 3-hydroxyacyl-CoA dehydrogenase / enoyl-CoA hydratase / 3-hydroxybutyryl-CoA epimerase / enoyl-CoA isomerase: A9255_19115.
Step 12: 3-Oxododecanoyl-CoA <=> Decanoyl-CoA + Acetyl-CoA. Decanoyl-CoA + Acetyl-CoA <=> CoA + 3-Oxododecanoyl-CoA (R04742, EC 2.3.1.16). Catalysed by acetyl-CoA acyltransferase: A9255_01145, fadA.
Step 13: Decanoyl-CoA => trans-Dec-2-enoyl-CoA. Decanoyl-CoA + FAD <=> trans-Dec-2-enoyl-CoA + FADH2 (R04754, EC 1.3.3.6, 1.3.99.-). Catalysed by acyl-CoA oxidase: A9255_04920; acyl-CoA dehydrogenase: fadE.
Step 14: trans-Dec-2-enoyl-CoA <=> (S)-Hydroxydecanoyl-CoA. (S)-Hydroxydecanoyl-CoA <=> trans-Dec-2-enoyl-CoA + H2O (R04744, EC 4.2.1.17). Catalysed by enoyl-CoA hydratase: A9255_15745; 3-hydroxyacyl-CoA dehydrogenase / enoyl-CoA hydratase / 3-hydroxybutyryl-CoA epimerase: A9255_01140; 3-hydroxyacyl-CoA dehydrogenase / enoyl-CoA hydratase / 3-hydroxybutyryl-CoA epimerase / enoyl-CoA isomerase: A9255_19115.
Step 15: (S)-Hydroxydecanoyl-CoA <=> 3-Oxodecanoyl-CoA. Reaction R04743. No gene is listed for this step.
Step 16: 3-Oxodecanoyl-CoA <=> Octanoyl-CoA + Acetyl-CoA. Octanoyl-CoA + Acetyl-CoA <=> CoA + 3-Oxodecanoyl-CoA (R03778, EC 2.3.1.16). Catalysed by acetyl-CoA acyltransferase: A9255_01145, fadA.
Step 17: Octanoyl-CoA => trans-Oct-2-enoyl-CoA. Octanoyl-CoA + FAD <=> trans-Oct-2-enoyl-CoA + FADH2 (R03777, EC 1.3.3.6, 1.3.99.-). Catalysed by acyl-CoA oxidase: A9255_04920; acyl-CoA dehydrogenase: fadE.
Step 18: trans-Oct-2-enoyl-CoA <=> (S)-3-Hydroxyoctanoyl-CoA. (S)-3-Hydroxyoctanoyl-CoA <=> trans-Oct-2-enoyl-CoA + H2O (R04746, EC 4.2.1.17). Catalysed by enoyl-CoA hydratase: A9255_15745; 3-hydroxyacyl-CoA dehydrogenase / enoyl-CoA hydratase / 3-hydroxybutyryl-CoA epimerase: A9255_01140; 3-hydroxyacyl-CoA dehydrogenase / enoyl-CoA hydratase / 3-hydroxybutyryl-CoA epimerase / enoyl-CoA isomerase: A9255_19115.
Step 19: (S)-3-Hydroxyoctanoyl-CoA <=> 3-Oxooctanoyl-CoA. (S)-3-Hydroxyoctanoyl-CoA + NAD+ <=> 3-Oxooctanoyl-CoA + NADH + H+ (R04745, EC 1.1.1.35). Catalysed by 3-hydroxyacyl-CoA dehydrogenase / enoyl-CoA hydratase / 3-hydroxybutyryl-CoA epimerase: A9255_01140; 3-hydroxyacyl-CoA dehydrogenase / enoyl-CoA hydratase / 3-hydroxybutyryl-CoA epimerase / enoyl-CoA isomerase: A9255_19115.
Step 20: 3-Oxooctanoyl-CoA <=> Hexanoyl-CoA + Acetyl-CoA. Hexanoyl-CoA + Acetyl-CoA <=> CoA + 3-Oxooctanoyl-CoA (R04747, EC 2.3.1.16). Catalysed by acetyl-CoA acyltransferase: A9255_01145, fadA.
Step 21: Hexanoyl-CoA => trans-Hex-2-enoyl-CoA. Hexanoyl-CoA + FAD <=> trans-Hex-2-enoyl-CoA + FADH2 (R04751, EC 1.3.3.6, 1.3.99.-). Catalysed by acyl-CoA oxidase: A9255_04920; acyl-CoA dehydrogenase: fadE.
Step 22: trans-Hex-2-enoyl-CoA <=> (S)-Hydroxyhexanoyl-CoA. (S)-Hydroxyhexanoyl-CoA <=> trans-Hex-2-enoyl-CoA + H2O (R04749, EC 4.2.1.17). Catalysed by enoyl-CoA hydratase: A9255_15745; 3-hydroxyacyl-CoA dehydrogenase / enoyl-CoA hydratase / 3-hydroxybutyryl-CoA epimerase: A9255_01140; 3-hydroxyacyl-CoA dehydrogenase / enoyl-CoA hydratase / 3-hydroxybutyryl-CoA epimerase / enoyl-CoA isomerase: A9255_19115.
Step 23: (S)-Hydroxyhexanoyl-CoA <=> 3-Oxohexanoyl-CoA. (S)-Hydroxyhexanoyl-CoA + NAD+ <=> 3-Oxohexanoyl-CoA + NADH + H+ (R04748, EC 1.1.1.35). Catalysed by 3-hydroxyacyl-CoA dehydrogenase / enoyl-CoA hydratase / 3-hydroxybutyryl-CoA epimerase: A9255_01140; 3-hydroxyacyl-CoA dehydrogenase / enoyl-CoA hydratase / 3-hydroxybutyryl-CoA epimerase / enoyl-CoA isomerase: A9255_19115.
Step 24: 3-Oxohexanoyl-CoA <=> Butanoyl-CoA + Acetyl-CoA. Acetyl-CoA + Butanoyl-CoA <=> CoA + 3-Oxohexanoyl-CoA (R01177, EC 2.3.1.16). Catalysed by acetyl-CoA acyltransferase: A9255_01145, fadA.
Step 25: Butanoyl-CoA => Crotonoyl-CoA. Butanoyl-CoA + FAD <=> FADH2 + Crotonoyl-CoA (R01175, EC 1.3.3.6, 1.3.99.-). Catalysed by acyl-CoA oxidase: A9255_04920; acyl-CoA dehydrogenase: fadE.
Step 26: Crotonoyl-CoA <=> (S)-3-Hydroxybutanoyl-CoA. (S)-3-Hydroxybutanoyl-CoA <=> Crotonoyl-CoA + H2O (R03026, EC 4.2.1.17). Catalysed by enoyl-CoA hydratase: A9255_15745; 3-hydroxyacyl-CoA dehydrogenase / enoyl-CoA hydratase / 3-hydroxybutyryl-CoA epimerase: A9255_01140; 3-hydroxyacyl-CoA dehydrogenase / enoyl-CoA hydratase / 3-hydroxybutyryl-CoA epimerase / enoyl-CoA isomerase: A9255_19115.
Step 27: (S)-3-Hydroxybutanoyl-CoA <=> Acetoacetyl-CoA. (S)-3-Hydroxybutanoyl-CoA + NAD+ <=> Acetoacetyl-CoA + NADH + H+ (R01975, EC 1.1.1.35). Catalysed by 3-hydroxyacyl-CoA dehydrogenase / enoyl-CoA hydratase / 3-hydroxybutyryl-CoA epimerase: A9255_01140; 3-hydroxyacyl-CoA dehydrogenase / enoyl-CoA hydratase / 3-hydroxybutyryl-CoA epimerase / enoyl-CoA isomerase: A9255_19115.
Step 28: Acetoacetyl-CoA <=> Acetyl-CoA. 2 Acetyl-CoA <=> CoA + Acetoacetyl-CoA (R00238, EC 2.3.1.16). Catalysed by acetyl-CoA acyltransferase: A9255_01145, fadA.

## Further reactions
* Hexadecanoic acid <=> Palmitoyl-CoA. ATP + Hexadecanoic acid + CoA <=> AMP + Palmitoyl-CoA + Diphosphate (R01280, EC 6.2.1.3). Catalysed by long-chain-fatty-acid---CoA ligase: A9255_04510, A9255_11215.
* (S)-3-Hydroxybutanoyl-CoA <=> (R)-3-Hydroxybutanoyl-CoA (R03276, EC 5.1.2.3). Catalysed by 3-hydroxyacyl-CoA dehydrogenase / enoyl-CoA hydratase / 3-hydroxybutyryl-CoA epimerase: A9255_01140; 3-hydroxyacyl-CoA dehydrogenase / enoyl-CoA hydratase / 3-hydroxybutyryl-CoA epimerase / enoyl-CoA isomerase: A9255_19115.
* Acyl-carrier protein + Long-chain fatty acid <=> Long-chain acyl-[acyl-carrier protein]. ATP + Long-chain fatty acid + Acyl-carrier protein <=> AMP + Diphosphate + Long-chain acyl-[acyl-carrier protein] (R01406, EC 6.2.1.20). Catalysed by acyl-[acyl-carrier-protein]-phospholipid O-acyltransferase / long-chain-fatty-acid--[acyl-carrier-protein] ligase: A9255_10285.
* cis,cis-3,6-Dodecadienoyl-CoA <=> trans,cis-Lauro-2,6-dienoyl-CoA (R04756, EC 5.3.3.8). Catalysed by 3-hydroxyacyl-CoA dehydrogenase / enoyl-CoA hydratase / 3-hydroxybutyryl-CoA epimerase / enoyl-CoA isomerase: A9255_19115.
* Primary alcohol <=> Aldehyde. Primary alcohol + NAD+ <=> Aldehyde + NADH + H+ (R00623, EC 1.1.1.1). Catalysed by S-(hydroxymethyl)glutathione dehydrogenase / alcohol dehydrogenase: A9255_02620; acetaldehyde dehydrogenase / alcohol dehydrogenase: A9255_05830; alcohol dehydrogenase: A9255_09075.
* Aldehyde <=> Fatty acid. Aldehyde + NAD+ + H2O <=> Fatty acid + NADH + H+ (R00631, EC 1.2.1.3). Catalysed by aldehyde dehydrogenase (NAD+): A9255_11350.

## Modules complete in this genome
* beta-Oxidation, acyl-CoA synthesis (M00086)
* beta-Oxidation (M00087)
